L-histidine biosynthesis in Williamsia limnetica

Class: Amino-acid biosynthesis. Proteins placed by automatic annotation (unreviewed entries).

Sub-pathway: L-histidine from 5-phospho-alpha-D-ribose 1-diphosphate
Step 1 of 9: ATP phosphoribosyltransferase (EC 2.4.2.17). Genes: hisG (DFR67_101326, A0A318RUF9)
  1-(5-phospho-beta-D-ribosyl)-ATP + diphosphate = 5-phospho-alpha-D-ribose 1-diphosphate + ATP [RHEA:18473]
Step 2 of 9: phosphoribosyl-ATP diphosphatase (EC 3.6.1.31). Genes: hisE (DFR67_101327, A0A318RRS2)
  1-(5-phospho-beta-D-ribosyl)-ATP + H2O = 1-(5-phospho-beta-D-ribosyl)-5'-AMP + diphosphate + H(+) [RHEA:22828]
Step 3 of 9: phosphoribosyl-AMP cyclohydrolase (EC 3.5.4.19); phosphoribosyl-ATP diphosphatase (EC 3.6.1.31). Genes: hisI (DFR67_10993, A0A318RJM9)
  1-(5-phospho-beta-D-ribosyl)-5'-AMP + H2O = 1-(5-phospho-beta-D-ribosyl)-5-[(5-phospho-beta-D-ribosylamino)methylideneamino]imidazole-4-carboxamide [RHEA:20049]
  1-(5-phospho-beta-D-ribosyl)-ATP + H2O = 1-(5-phospho-beta-D-ribosyl)-5'-AMP + diphosphate + H(+) [RHEA:22828]
Step 4 of 9: 1-(5-phosphoribosyl)-5-[(5-phosphoribosylamino)methylideneamino]imidazole-4-carboxamide isomerase (EC 5.3.1.16). Genes: hisA (DFR67_10990, A0A318RG85)
  1-(5-phospho-beta-D-ribosyl)-5-[(5-phospho-beta-D-ribosylamino)methylideneamino]imidazole-4-carboxamide = 5-[(5-phospho-1-deoxy-D-ribulos-1-ylimino)methylamino]-1-(5-phospho-beta-D-ribosyl)imidazole-4-carboxamide [RHEA:15469]
Step 5 of 9: imidazole glycerol-phosphate synthase (EC 4.3.2.10). Genes: hisF (DFR67_10992, A0A318RTG4)
  5-[(5-phospho-1-deoxy-D-ribulos-1-ylimino)methylamino]-1-(5-phospho-beta-D-ribosyl)imidazole-4-carboxamide + L-glutamine = D-erythro-1-(imidazol-4-yl)glycerol 3-phosphate + 5-amino-1-(5-phospho-beta-D-ribosyl)imidazole-4-carboxamide + L-glutamate + H(+) [RHEA:24793]
Step 5 of 9: imidazole glycerol-phosphate synthase (EC 4.3.2.10); glutaminase (EC 3.5.1.2). Genes: hisH (DFR67_10988, A0A318RIA3)
  5-[(5-phospho-1-deoxy-D-ribulos-1-ylimino)methylamino]-1-(5-phospho-beta-D-ribosyl)imidazole-4-carboxamide + L-glutamine = D-erythro-1-(imidazol-4-yl)glycerol 3-phosphate + 5-amino-1-(5-phospho-beta-D-ribosyl)imidazole-4-carboxamide + L-glutamate + H(+) [RHEA:24793]
  L-glutamine + H2O = L-glutamate + NH4(+) [RHEA:15889]
Step 6 of 9: imidazoleglycerol-phosphate dehydratase (EC 4.2.1.19). Genes: hisB (DFR67_10987, A0A318RKJ7)
  D-erythro-1-(imidazol-4-yl)glycerol 3-phosphate = 3-(imidazol-4-yl)-2-oxopropyl phosphate + H2O [RHEA:11040]
Step 7 of 9: histidinol-phosphate transaminase (EC 2.6.1.9). Genes: hisC (DFR67_10986, A0A318RZA7)
  L-histidinol phosphate + 2-oxoglutarate = 3-(imidazol-4-yl)-2-oxopropyl phosphate + L-glutamate [RHEA:23744]
Step 8 of 9: histidinol-phosphatase (EC 3.1.3.15). Genes: DFR67_11960 (A0A318RB03)
  L-histidinol phosphate + H2O = L-histidinol + phosphate [RHEA:14465]
Step 9 of 9: histidinol dehydrogenase (EC 1.1.1.23). Genes: hisD (DFR67_10985, A0A318RMU5)
  L-histidinol + 2 NAD(+) + H2O = L-histidine + 2 NADH + 3 H(+) [RHEA:20641]
